Arginine and proline metabolism in Dietzia maris DSM 43672
Subsystem of EMBL GEMs Dietzia maris DSM 43672, a genome-scale metabolic model of Dietzia maris DSM 43672. It holds 24 reactions and 23 genes.
The model file names no subsystems; reactions are grouped by the subsystem or pathway that their identifiers have in BiGG, VMH, KEGG or MetaCyc, so a group may be only a fragment of its pathway.

1. Acetylornithine deacetylase (ACODA), EC 3.5.1.16
   N2-Acetyl-L-ornithine + H2O => Acetate + Ornithine  (cytosol)
   Genes: WP_061227651.1

2. Ornithine carbamoyltransferase (OCBT), EC 2.1.3.3
   Carbamoyl phosphate + Ornithine <=> L-Citrulline + H+ + Phosphate  (cytosol)
   Genes: WP_061228759.1

3. Argininosuccinate synthase (ARGSS), EC 6.3.4.5
   L-Aspartate + ATP + L-Citrulline => AMP + N(omega)-(L-Arginino)succinate + H+ + Diphosphate  (cytosol)
   Genes: WP_061228757.1

4. Argininosuccinate lyase (ARGSL), EC 4.3.2.1
   N(omega)-(L-Arginino)succinate <=> L-Arginine + Fumarate  (cytosol)
   Genes: WP_061228756.1

5. Acetylornithine transaminase (ACOTA), EC 2.6.1.11
   N2-Acetyl-L-ornithine + 2-Oxoglutarate <=> N-Acetyl-L-glutamate 5-semialdehyde + L-Glutamate  (cytosol)
   Genes: WP_082767696.1

6. N-acetyl-g-glutamyl-phosphate reductase (AGPR), EC 1.2.1.38
   N-Acetyl-L-glutamate 5-semialdehyde + NADP+ + Phosphate <=> N-Acetyl-L-glutamyl 5-phosphate + H+ + NADPH  (cytosol)
   Genes: WP_061228804.1

7. N-acetylornithine deacetylase (NACODA)
   N-Acetyl-L-glutamate 5-semialdehyde + H2O => Acetate + L-Glutamate 5-semialdehyde  (cytosol)
   Genes: WP_061227651.1

8. L-glutamate 5-semialdehyde dehydratase (spontaneous) (G5SADs)
   L-Glutamate 5-semialdehyde => 1-Pyrroline-5-carboxylate + H+ + H2O  (cytosol)
   Genes: none (spontaneous)

9. Pyrroline-5-carboxylate reductase (P5CR), EC 1.5.1.2
   1-Pyrroline-5-carboxylate + 2 H+ + NADPH => NADP+ + L-Proline  (cytosol)
   Genes: WP_061228014.1

10. Pyrroline-5-carboxylate reductase(nadh) (P5CRx), EC 1.5.99.8
   1-Pyrroline-5-carboxylate + 2 H+ + NADH => NAD+ + L-Proline  (cytosol)
   Genes: WP_061228014.1

11. N-acetylglutamate synthase (ACGS), EC 2.3.1.1
   Acetyl-CoA + L-Glutamate => N-Acetyl-L-glutamate + CoA + H+  (cytosol)

12. Acetylglutamate kinase (ACGK), EC 2.7.2.8
   N-Acetyl-L-glutamate + ATP => N-Acetyl-L-glutamyl 5-phosphate + ADP  (cytosol)
   Genes: WP_061228760.1

13. Glutamate 5-kinase (GLU5K), EC 2.7.2.11
   ATP + L-Glutamate => ADP + L-Glutamate 5-phosphate  (cytosol)
   Genes: WP_061228482.1

14. Glutamate-5-semialdehyde dehydrogenase (G5SD), EC 1.2.1.41
   L-Glutamate 5-phosphate + H+ + NADPH => L-Glutamate 5-semialdehyde + NADP+ + Phosphate  (cytosol)
   Genes: WP_061915745.1

15. Glutamate 5 semialdehyde dehydrogenase (G5SD2), EC 1.2.1.41
   L-Glutamate 5-phosphate + H+ + NADH => L-Glutamate 5-semialdehyde + NAD+ + Phosphate  (cytosol)
   Genes: WP_061915745.1

16. Adenosylmethionine decarboxylase (ADMDC), EC 4.1.1.50
   S-Adenosyl-L-methionine + H+ => S-Adenosylmethioninamine + CO2  (cytosol)

17. Spermidine synthase (SPMS), EC 2.5.1.16
   S-Adenosylmethioninamine + Putrescine => 5-Methylthioadenosine + H+ + Spermidine  (cytosol)
   Genes: WP_061228831.1

18. Methylthioadenosine nucleosidase (MTAN), EC 3.2.2.9
   5-Methylthioadenosine + H2O => 5-Methylthio-D-ribose + Adenine  (cytosol)
   Genes: WP_061917538.1

19. Carbamoyl-phosphate synthase (glutamine-hydrolysing) (CBPS), EC 6.3.5.5
   2 ATP + L-Glutamine + H2O + Bicarbonate => 2 ADP + Carbamoyl phosphate + L-Glutamate + 2 H+ + Phosphate  (cytosol)
   Genes: WP_063935067.1 or WP_063935068.1

20. Putrescine Transaminase (PTRCTA), EC 2.6.1.82
   2-Oxoglutarate + Putrescine => 4-Aminobutanal + L-Glutamate  (cytosol)

21. Aminobutyraldehyde dehydrogenase (ABUTD), EC 1.2.1.3
   4-Aminobutanal + H2O + NAD+ => 4-Aminobutanoate + 2 H+ + NADH  (cytosol)
   Genes: WP_061915533.1

22. 4-aminobutyrate transaminase (ABTA), EC 2.6.1.19
   4-Aminobutanoate + 2-Oxoglutarate => L-Glutamate + Succinic semialdehyde  (cytosol)
   Genes: WP_061229683.1 or WP_063935331.1

23. Succinate-semialdehyde dehydrogenase (NAD) (SSALx), EC 1.2.1.24
   H2O + NAD+ + Succinic semialdehyde => 2 H+ + NADH + Succinate  (cytosol)
   Genes: WP_061228312.1 or WP_063935330.1 or (WP_061228312.1 and WP_083961646.1)

24. Succinate-semialdehyde dehydrogenase (NADP) (SSALy), EC 1.2.1.79
   H2O + NADP+ + Succinic semialdehyde => 2 H+ + NADPH + Succinate  (cytosol)
   Genes: WP_061228312.1 or WP_061229374.1 or WP_063935330.1 or WP_063935440.1 or WP_082767837.1 or WP_083961646.1 or (WP_061228312.1 and WP_083961646.1)